# Predicted complex DHX37-PATZ1-UTP14A
Organism: Homo sapiens
Complex Portal accession: CPX-17983

Components:
DHX37 (Probable ATP-dependent RNA helicase DHX37, UniProt Q8IY37)
UTP14A (U3 small nucleolar RNA-associated protein 14 homolog A, UniProt Q9BVJ6)
PATZ1 (POZ-, AT hook-, and zinc finger-containing protein 1, UniProt Q9HBE1)

hu.MAP: huMAP3_03583.1
Evidence: machine learning method evidence used in automatic assertion (ECO:0008004)